Xylan degradation in Paenibacillus cremeus

Class: Glycan degradation. Proteins placed by automatic annotation (unreviewed entries).

Other members. Genes: FPZ49_34425 (A0A559JFC0)
